1,6-anhydro-N-acetylmuramate degradation in Paenibacillus flagellatus

Class: Amino-sugar metabolism. Proteins placed by automatic annotation (unreviewed entries).

Member: anhydro-N-acetylmuramic acid kinase (EC 2.7.1.170). Genes: anmK (DLM86_01485, A0A2V5KG04)
  1,6-anhydro-N-acetyl-beta-muramate + ATP + H2O = N-acetyl-D-muramate 6-phosphate + ADP + H(+) [RHEA:24952]
